A KEGG organism pathway
Organism: Ancylobacter pratisalsi (Prokaryotes > Bacteria > Alphaproteobacteria > Ancylobacter)
Derived from the reference map by orthology, which does not show that the pathway is active here.

## Interactions and regulation (reference wiring, genes placed by orthology)
Key: -> activation, -| inhibition, => induced expression, =| repressed expression, --- binding, -+- dissociation, ..> indirect effect, -/- lost interaction, ... state change.
Sulfate/Thiosulfate is linked to the complex of G3A50_04410 [cysA] + cysW + cysT + G3A50_09480 [cysP] (relation type not given)
Orthophosphate is linked to the complex of pstB + pstA + pstC + pstS (relation type not given)
Orthophosphoric monoester is linked to the complex of G3A50_15985 [phnC] + phnE + phnD (relation type not given)
Taurine is linked to the complex of G3A50_03715 [tauB]/G3A50_21625 [tauB] + G3A50_03720 [tauC]/G3A50_21630 [tauC] + tauA (relation type not given)
Alkanesulfonate is linked to the complex of G3A50_03530 [ssuB] group (G3A50_03530 [ssuB], G3A50_03670 [ssuB], G3A50_03695 [ssuB], G3A50_03735 [ssuB], G3A50_18590 [ssuB]) + ssuC group (ssuC, G3A50_03535 [ssuC], G3A50_03690 [ssuC], G3A50_03740 [ssuC], G3A50_18585 [ssuC]) + G3A50_03525 [ssuA] group (G3A50_03525 [ssuA], G3A50_03665 [ssuA], G3A50_03685 [ssuA], G3A50_03730 [ssuA], G3A50_18580 [ssuA]) (relation type not given)
4-Amino-5-hydroxymethyl-2-methylpyrimidine/N-Formyl-4-amino-5-aminomethyl-2-methylpyrimidine is linked to the complex of G3A50_16025 [thiX] + G3A50_16015 [thiY] (relation type not given)
Octopine/Nopaline is linked to the complex of G3A50_05000 [occQ] + G3A50_05005 [occM] + G3A50_04995 [occT] (relation type not given)
Spermidine/Putrescine is linked to the complex of G3A50_00805 [potA] group (G3A50_00805 [potA], G3A50_04700 [potA], G3A50_14550 [potA], G3A50_21555 [potA]) + G3A50_00810 [potB] group (G3A50_00810 [potB], G3A50_02475 [potB], G3A50_14555 [potB], G3A50_21565 [potB]) + G3A50_00815 [potC] group (G3A50_00815 [potC], G3A50_02470 [potC], G3A50_04690 [potC], G3A50_14560 [potC], G3A50_21560 [potC]) + G3A50_00800 [potD]/G3A50_02485 [potD]/G3A50_21570 [potD] (relation type not given)
Fe3+ is linked to the complex of G3A50_03610 [afuC] group (G3A50_03610 [afuC], G3A50_09730 [afuC], G3A50_09900 [afuC], G3A50_19415 [afuC]) + G3A50_03615 [afuB] group (G3A50_03615 [afuB], G3A50_09735 [afuB], G3A50_09905 [afuB], G3A50_15900 [afuB]) + G3A50_03630 [afuA] group (G3A50_03630 [afuA], G3A50_08315 [afuA], G3A50_09740 [afuA], G3A50_09890 [afuA], G3A50_15895 [afuA]) (relation type not given)
Molybdate is linked to the complex of modC + modB + modA (relation type not given)
L-Cystine is linked to the complex of G3A50_03580 [tcyC] + G3A50_03575 [tcyB] + G3A50_03570 [tcyA] (relation type not given)
L-Amino acid is linked to the complex of G3A50_00920 [aapP]/G3A50_07275 [aapP] + G3A50_00925 [aapM]/G3A50_07270 [aapM]/G3A50_11770 [aapM] + G3A50_00930 [aapQ]/G3A50_07265 [aapQ]/G3A50_11765 [aapQ] + G3A50_00935 [aapJ] group (G3A50_00935 [aapJ], G3A50_03285 [aapJ], G3A50_07260 [aapJ], G3A50_11775 [aapJ]) (relation type not given)
Putrescine is linked to the complex of G3A50_11150 [potI] + G3A50_11140 [potG] + G3A50_04145 [potF] + G3A50_11145 [potH] (relation type not given)
Maltose/Maltodextrin is linked to ugpC group (ugpC, G3A50_07445 [malK], G3A50_17795 [msmX], G3A50_17800 [msmX], G3A50_21495 [msmX], G3A50_21500 [msmX]) (relation type not given)
Betaine/Choline/L-Proline is linked to the complex of choV + choW + G3A50_06290 [proX]/G3A50_10865 [proX] (relation type not given)
Betaine/Choline/L-Proline is linked to the complex of G3A50_11475 [opuA] + G3A50_11470 [opuBD]/G3A50_11480 [opuBD] + G3A50_11485 [opuC] (relation type not given)
Galactose oligosaccharide/Cyclomaltodextrin/Maltodextrin is linked to ugpC group (relation type not given)
Hydroxyproline is linked to the complex of G3A50_11725 [lhpP] + G3A50_11720 [lhpM] + G3A50_11710 [lhpO] + G3A50_11715 [lhpN] (relation type not given)
L-Valine/L-Leucine/L-Isoleucine is linked to the complex of G3A50_01665 [livF] group (G3A50_01665 [livF], G3A50_04010 [livF], G3A50_08130 [livF], G3A50_08660 [livF], G3A50_09650 [livF], G3A50_10830 [livF], G3A50_11005 [livF], G3A50_18760 [livF]) + G3A50_10835 [livG] group (G3A50_10835 [livG], G3A50_01660 [livG], G3A50_04005 [livG], G3A50_08125 [livG], G3A50_08665 [livG], G3A50_09655 [livG], G3A50_18765 [livG]) + livM group (livM, G3A50_01655 [livM], G3A50_04000 [livM], G3A50_09660 [livM], G3A50_21430 [livM]) + G3A50_01650 [livH] group (G3A50_01650 [livH], G3A50_03995 [livH], G3A50_08135 [livH], G3A50_08670 [livH], G3A50_09665 [livH], G3A50_10840 [livH], G3A50_18775 [livH], G3A50_20900 [livH]) + G3A50_01640 [livK] group (G3A50_01640 [livK], G3A50_03990 [livK], G3A50_08140 [livK], G3A50_08675 [livK], G3A50_09670 [livK], G3A50_10845 [livK], G3A50_16845 [livK], G3A50_18750 [livK], G3A50_21535 [livK]) (relation type not given)
Melibiose/Raffinose/Isomaltotriose is linked to G3A50_17795 [msmX] group (ugpC, G3A50_17795 [msmX], G3A50_17800 [msmX], G3A50_21495 [msmX], G3A50_21500 [msmX]) (relation type not given)
Lactose/L-Arabinose is linked to ugpC (relation type not given)
Mannitol/D-Sorbitol is linked to the complex of ugpC group + G3A50_07450 [smoG] + G3A50_07455 [smoF] + G3A50_07460 [smoE] (relation type not given)
D-Methionine is linked to the complex of G3A50_03555 [metN] + G3A50_03550 [metI] + G3A50_03545 [metQ]/G3A50_03565 [metQ] (relation type not given)
Urea is linked to the complex of urtE/G3A50_16875 [urtE]/G3A50_22345 [urtE] + urtD + urtC/G3A50_16870 [urtC]/G3A50_22340 [urtC] + urtB/G3A50_16865 [urtB]/G3A50_22335 [urtB] + urtA group (urtA, G3A50_07355 [urtA], G3A50_16860 [urtA], G3A50_22330 [urtA]) (relation type not given)
Sucrose/Maltose/alpha,alpha-Trehalose is linked to G3A50_17795 [msmX] group (relation type not given)
Dipeptide/Heme/5-Aminolevulinate is linked to the complex of G3A50_16600 [dppF] + G3A50_16605 [dppD] + G3A50_16610 [dppC] + G3A50_16615 [dppB] + G3A50_16620 [dppA] (relation type not given)
alpha,alpha-Trehalose/Maltose is linked to the complex of G3A50_07445 [malK] + G3A50_05950 [thuG] + G3A50_05945 [thuF] + G3A50_05940 [thuE] (relation type not given)
Cellobiose is linked to G3A50_17795 [msmX] group (relation type not given)
alpha-1,5-L-Arabinobiose/alpha-1,5-L-Arabinotriose/alpha-1,5-L-Arabinotetraose is linked to G3A50_17795 [msmX] group (relation type not given)
Chitobiose is linked to G3A50_17795 [msmX] group (relation type not given)
Phospholipid is linked to the complex of G3A50_18135 [mlaF] + G3A50_18130 [mlaE] + G3A50_18140 [mlaD] (relation type not given)
D-Glucose/D-Mannose is linked to G3A50_17795 [msmX] group (relation type not given)
Adenosine/Inosine/Uridine is linked to the complex of G3A50_01735 [bmpA]/G3A50_20500 [bmpA] + G3A50_01720 [nupC]/G3A50_20505 [nupC] + G3A50_01730 [nupA]/G3A50_20515 [nupA] + G3A50_01725 [nupB]/G3A50_20510 [nupB] (relation type not given)
D-Xylose is linked to the complex of G3A50_03320 [xylG] + G3A50_03315 [xylH] + xylF (relation type not given)
AI-2/D-Ribose/D-Xylose is linked to the complex of G3A50_00085 [rbsA] group (G3A50_00085 [rbsA], G3A50_13310 [rbsA], G3A50_21150 [rbsA], G3A50_21460 [rbsA]) + G3A50_00090 [rbsC] group (G3A50_00090 [rbsC], G3A50_13315 [rbsC], G3A50_21140 [rbsC], G3A50_21145 [rbsC], G3A50_21465 [rbsC]) + G3A50_00095 [rbsB] group (G3A50_00095 [rbsB], G3A50_13305 [rbsB], G3A50_21135 [rbsB], G3A50_21470 [rbsB]) (relation type not given)
D-Galactofuranose is linked to the complex of G3A50_11660 [ytfQ] + G3A50_11655 [ytfR] + yjfF/G3A50_11650 [ytfT] (relation type not given)
sn-Glycerol 3-phosphate is linked to the complex of G3A50_08110 [ugpC] + G3A50_08105 [ugpE] + G3A50_08100 [ugpA] + G3A50_08095 [ugpB] (relation type not given)

## Genes
G3A50_09480: sulfate ABC transporter substrate-binding protein [K02048]
G3A50_15080: sulfate ABC transporter substrate-binding protein [K23163]
cysT (G3A50_09475): sulfate ABC transporter permease subunit CysT [K02046]
cysW (G3A50_09470): sulfate ABC transporter permease subunit CysW [K02047]
G3A50_04410: sulfate/molybdate ABC transporter ATP-binding protein [K02045; EC 7.3.2.3]
tauA (G3A50_03710): taurine ABC transporter substrate-binding protein [K15551]
tauA (G3A50_21620): taurine ABC transporter substrate-binding protein [K15551]
G3A50_03720: ABC transporter permease subunit [K15552]
G3A50_21630: ABC transporter permease subunit [K15552]
G3A50_03715: ABC transporter ATP-binding protein [K10831; EC 7.6.2.7]
G3A50_21625: ATP-binding cassette domain-containing protein [K10831; EC 7.6.2.7]
G3A50_03525: ABC transporter substrate-binding protein [K15553]
G3A50_03665: sulfonate ABC transporter substrate-binding protein [K15553]
G3A50_03685: aliphatic sulfonate ABC transporter substrate-binding protein [K15553]
G3A50_03730: ABC transporter substrate-binding protein [K15553]
G3A50_18580: ABC transporter substrate-binding protein [K15553]
G3A50_03535: ABC transporter permease [K15554]
ssuC (G3A50_03675): aliphatic sulfonate ABC transporter permease SsuC [K15554]
G3A50_03690: ABC transporter permease [K15554]
G3A50_03740: ABC transporter permease subunit [K15554]
G3A50_18585: ABC transporter permease [K15554]
G3A50_03530: ABC transporter ATP-binding protein [K15555; EC 7.6.2.14]
G3A50_03670: ATP-binding cassette domain-containing protein [K15555; EC 7.6.2.14]
G3A50_03695: ABC transporter ATP-binding protein [K15555; EC 7.6.2.14]
G3A50_03735: ABC transporter ATP-binding protein [K15555; EC 7.6.2.14]
G3A50_18590: ABC transporter ATP-binding protein [K15555; EC 7.6.2.14]
G3A50_16015: ABC transporter substrate-binding protein [K15598]
G3A50_16025: ABC transporter permease [K15599]
modA (G3A50_04260): molybdate ABC transporter substrate-binding protein [K02020]
modB (G3A50_04255): molybdate ABC transporter permease subunit [K02018]
modC (G3A50_04250): molybdenum ABC transporter ATP-binding protein [K02017; EC 7.3.2.5]
G3A50_03630: extracellular solute-binding protein [K02012]
G3A50_08315: ABC transporter substrate-binding protein [K02012]
G3A50_09740: extracellular solute-binding protein [K02012]
G3A50_09890: ABC transporter substrate-binding protein [K02012]
G3A50_15895: Fe(3+) ABC transporter substrate-binding protein [K02012]
G3A50_03615: iron ABC transporter permease [K02011]
G3A50_09735: iron ABC transporter permease [K02011]
G3A50_09905: iron ABC transporter permease [K02011]
G3A50_15900: iron ABC transporter permease [K02011]
G3A50_03610: ABC transporter ATP-binding protein [K02010; EC 7.2.2.7]
G3A50_09730: ABC transporter ATP-binding protein [K02010; EC 7.2.2.7]
G3A50_09900: ABC transporter ATP-binding protein [K02010; EC 7.2.2.7]
G3A50_19415: ABC transporter ATP-binding protein [K02010; EC 7.2.2.7]
G3A50_00800: extracellular solute-binding protein [K11069]
G3A50_02485: extracellular solute-binding protein [K11069]
G3A50_21570: spermidine/putrescine ABC transporter substrate-binding protein [K11069]
G3A50_00815: ABC transporter permease subunit [K11070]
G3A50_02470: ABC transporter permease subunit [K11070]
G3A50_04690: ABC transporter permease [K11070]
G3A50_14560: ABC transporter permease [K11070]
G3A50_21560: ABC transporter permease [K11070]
G3A50_00810: ABC transporter permease [K11071]
G3A50_02475: ABC transporter permease [K11071]
G3A50_14555: ABC transporter permease [K11071]
G3A50_21565: ABC transporter permease [K11071]
G3A50_00805: ABC transporter ATP-binding protein [K11072; EC 7.6.2.11]
G3A50_04700: ABC transporter ATP-binding protein [K11072; EC 7.6.2.11]
G3A50_14550: ABC transporter ATP-binding protein [K11072; EC 7.6.2.11]
G3A50_21555: ABC transporter ATP-binding protein [K11072; EC 7.6.2.11]
G3A50_04145: polyamine ABC transporter substrate-binding protein [K11073]
G3A50_11150: ABC transporter permease subunit [K11074]
G3A50_11145: ABC transporter permease subunit [K11075]
G3A50_11140: ABC transporter ATP-binding protein [K11076; EC 7.6.2.16]
G3A50_06290: choline ABC transporter substrate-binding protein [K02002]
G3A50_10865: choline ABC transporter substrate-binding protein [K02002]
choW (G3A50_06295): choline ABC transporter permease subunit [K02001]
choV (G3A50_06300): choline ABC transporter ATP-binding protein [K02000; EC 7.6.2.9]
G3A50_11485: ABC transporter substrate-binding protein [K05845]
G3A50_11470: ABC transporter permease [K05846]
G3A50_11480: ABC transporter permease [K05846]
G3A50_11475: ABC transporter ATP-binding protein [K05847; EC 7.6.2.9]
G3A50_07445: ABC transporter ATP-binding protein [K10111; EC 7.5.2.-]
ugpC (G3A50_04930): sn-glycerol-3-phosphate ABC transporter ATP-binding protein UgpC [K10112; EC 7.5.2.-]
ugpC (G3A50_13285): sn-glycerol-3-phosphate ABC transporter ATP-binding protein UgpC [K10112; EC 7.5.2.-]
G3A50_17795: ABC transporter ATP-binding protein [K10112; EC 7.5.2.-]
G3A50_17800: ABC transporter ATP-binding protein [K10112; EC 7.5.2.-]
G3A50_21495: ABC transporter ATP-binding protein [K10112; EC 7.5.2.-]
G3A50_21500: ABC transporter ATP-binding protein [K10112; EC 7.5.2.-]
ugpC (G3A50_17145): sn-glycerol-3-phosphate ABC transporter ATP-binding protein UgpC [K10191]
G3A50_07460: sugar ABC transporter substrate-binding protein [K10227]
G3A50_07455: sugar ABC transporter permease [K10228]
G3A50_07450: carbohydrate ABC transporter permease [K10229]
ugpC (G3A50_05955): sn-glycerol-3-phosphate ABC transporter ATP-binding protein UgpC [K10235]
G3A50_05940: ABC transporter substrate-binding protein [K10236]
G3A50_05945: sugar ABC transporter permease [K10237]
G3A50_05950: carbohydrate ABC transporter permease [K10238]
G3A50_11590: sugar ABC transporter substrate-binding protein [K10546]
G3A50_11580: sugar ABC transporter permease [K10547]
G3A50_11585: sugar ABC transporter ATP-binding protein [K10548; EC 7.5.2.-]
G3A50_18140: MCE family protein [K02067]
G3A50_18130: ABC transporter permease [K02066]
G3A50_18135: ATP-binding cassette domain-containing protein [K02065]
G3A50_01735: BMP family ABC transporter substrate-binding protein [K07335]
G3A50_20500: BMP family ABC transporter substrate-binding protein [K07335]
G3A50_01725: ABC transporter permease [K23535]
G3A50_20510: ABC transporter permease [K23535]
G3A50_01720: ABC transporter permease [K23536]
G3A50_20505: ABC transporter permease [K23536]
G3A50_01730: ABC transporter ATP-binding protein [K23537]
G3A50_20515: ABC transporter ATP-binding protein [K23537]
G3A50_00095: ABC transporter substrate-binding protein [K10439]
G3A50_13305: substrate-binding domain-containing protein [K10439]
G3A50_21135: sugar ABC transporter substrate-binding protein [K10439]
G3A50_21470: ABC transporter substrate-binding protein [K10439]
G3A50_00090: ABC transporter permease [K10440]
G3A50_13315: ABC transporter permease [K10440]
G3A50_21140: ABC transporter permease [K10440]
G3A50_21145: ABC transporter permease [K10440]
G3A50_21465: ABC transporter permease [K10440]
G3A50_00085: sugar ABC transporter ATP-binding protein [K10441; EC 7.5.2.7]
G3A50_13310: sugar ABC transporter ATP-binding protein [K10441; EC 7.5.2.7]
G3A50_21150: sugar ABC transporter ATP-binding protein [K10441; EC 7.5.2.7]
G3A50_21460: sugar ABC transporter ATP-binding protein [K10441; EC 7.5.2.7]
G3A50_11660: ABC transporter substrate-binding protein [K23508]
yjfF (G3A50_11645): sugar ABC transporter permease YjfF [K23509]
G3A50_11650: ABC transporter permease [K23509]
G3A50_11655: sugar ABC transporter ATP-binding protein [K10820; EC 7.5.2.9]
xylF (G3A50_03310): D-xylose ABC transporter substrate-binding protein [K10543]
G3A50_03315: sugar ABC transporter permease [K10544]
G3A50_03320: sugar ABC transporter ATP-binding protein [K10545; EC 7.5.2.10]
G3A50_08095: ABC transporter substrate-binding protein [K05813]
G3A50_08100: sugar ABC transporter permease [K05814]
G3A50_08105: carbohydrate ABC transporter permease [K05815]
G3A50_08110: ABC transporter ATP-binding protein [K05816; EC 7.6.2.10]
pstS (G3A50_09095): phosphate ABC transporter substrate-binding protein PstS [K02040]
pstC (G3A50_09100): phosphate ABC transporter permease subunit PstC [K02037]
pstA (G3A50_09105): phosphate ABC transporter permease PstA [K02038]
pstB (G3A50_09110): phosphate ABC transporter ATP-binding protein PstB [K02036; EC 7.3.2.1]
phnD (G3A50_15990): phosphonate ABC transporter substrate-binding protein [K02044]
phnE (G3A50_15995): phosphonate ABC transporter, permease protein PhnE [K02042]
G3A50_15985: phosphonate ABC transporter ATP-binding protein [K02041; EC 7.3.2.2]
G3A50_04995: transporter substrate-binding domain-containing protein [K10018]
G3A50_05005: ABC transporter permease subunit [K10019]
G3A50_05000: ABC transporter permease subunit [K10020]
G3A50_00935: amino acid ABC transporter substrate-binding protein [K09969]
G3A50_03285: amino acid ABC transporter substrate-binding protein [K09969]
G3A50_07260: amino acid ABC transporter substrate-binding protein [K09969]
G3A50_11775: transporter substrate-binding domain-containing protein [K09969]
G3A50_00930: amino acid ABC transporter permease [K09970]
G3A50_07265: ABC transporter permease subunit [K09970]
G3A50_11765: ABC transporter permease subunit [K09970]
G3A50_00925: amino acid ABC transporter permease [K09971]
G3A50_07270: amino acid ABC transporter permease [K09971]
G3A50_11770: amino acid ABC transporter permease [K09971]
G3A50_00920: amino acid ABC transporter ATP-binding protein [K09972; EC 7.4.2.1]
G3A50_07275: amino acid ABC transporter ATP-binding protein [K09972; EC 7.4.2.1]
G3A50_03570: amino acid ABC transporter substrate-binding protein [K02424]
G3A50_03575: amino acid ABC transporter permease [K10009]
G3A50_03580: amino acid ABC transporter ATP-binding protein [K10010; EC 7.4.2.1]
G3A50_11725: transporter substrate-binding domain-containing protein [K23061]
G3A50_11720: amino acid ABC transporter permease [K23062]
G3A50_11715: amino acid ABC transporter permease [K23063]
G3A50_11710: amino acid ABC transporter ATP-binding protein [K23064; EC 7.4.2.1]
G3A50_01640: amino acid ABC transporter substrate-binding protein [K01999]
G3A50_03990: ABC transporter substrate-binding protein [K01999]
G3A50_08140: ABC transporter substrate-binding protein [K01999]
G3A50_08675: ABC transporter substrate-binding protein [K01999]
G3A50_09670: branched-chain amino acid ABC transporter substrate-binding protein [K01999]
G3A50_10845: ABC transporter substrate-binding protein [K01999]
G3A50_16845: transporter substrate-binding domain-containing protein [K01999]
G3A50_18750: branched-chain amino acid ABC transporter substrate-binding protein [K01999]
G3A50_21535: transporter substrate-binding domain-containing protein [K01999]
G3A50_01650: branched-chain amino acid ABC transporter permease [K01997]
G3A50_03995: branched-chain amino acid ABC transporter permease [K01997]
G3A50_08135: branched-chain amino acid ABC transporter permease [K01997]
G3A50_08670: ABC transporter permease [K01997]
G3A50_09665: branched-chain amino acid ABC transporter permease [K01997]
G3A50_10840: branched-chain amino acid ABC transporter permease [K01997]
G3A50_18775: branched-chain amino acid ABC transporter permease LivH [K01997]
G3A50_20900: branched-chain amino acid ABC transporter permease [K01997]
G3A50_01655: branched-chain amino acid ABC transporter permease [K01998]
G3A50_04000: branched-chain amino acid ABC transporter permease [K01998]
G3A50_09660: branched-chain amino acid ABC transporter permease [K01998]
G3A50_10835: branched-chain amino acid ABC transporter ATP-binding protein/permease [K01995]
livM (G3A50_18770): high-affinity branched-chain amino acid ABC transporter permease LivM [K01998]
G3A50_21430: branched-chain amino acid ABC transporter permease [K01998]
G3A50_01660: ABC transporter ATP-binding protein [K01995]
G3A50_04005: ABC transporter ATP-binding protein [K01995]
G3A50_08125: ABC transporter ATP-binding protein [K01995]
G3A50_08665: ABC transporter ATP-binding protein [K01995]
G3A50_09655: ABC transporter ATP-binding protein [K01995]
G3A50_18765: ABC transporter ATP-binding protein [K01995]
G3A50_01665: ABC transporter ATP-binding protein [K01996]
G3A50_04010: ATP-binding cassette domain-containing protein [K01996]
G3A50_08130: ABC transporter ATP-binding protein [K01996]
G3A50_08660: ABC transporter ATP-binding protein [K01996]
G3A50_09650: ABC transporter ATP-binding protein [K01996]
G3A50_10830: ABC transporter ATP-binding protein [K01996]
G3A50_11005: ABC transporter ATP-binding protein [K01996]
G3A50_18760: ABC transporter ATP-binding protein [K01996]
G3A50_03545: MetQ/NlpA family ABC transporter substrate-binding protein [K02073]
G3A50_03565: MetQ/NlpA family ABC transporter substrate-binding protein [K02073]
G3A50_03550: ABC transporter permease [K02072]
G3A50_03555: methionine ABC transporter ATP-binding protein [K02071]
urtA (G3A50_01005): urea ABC transporter substrate-binding protein [K11959]
urtA (G3A50_02665): urea ABC transporter substrate-binding protein [K11959]
G3A50_07355: transporter substrate-binding protein [K11959]
G3A50_16860: substrate-binding domain-containing protein [K11959]
G3A50_22330: substrate-binding domain-containing protein [K11959]
urtB (G3A50_01000): urea ABC transporter permease subunit UrtB [K11960]
urtB (G3A50_02670): urea ABC transporter permease subunit UrtB [K11960]
urtB (G3A50_07350): urea ABC transporter permease subunit UrtB [K11960]
G3A50_16865: branched-chain amino acid ABC transporter permease [K11960]
G3A50_22335: branched-chain amino acid ABC transporter permease [K11960]
urtC (G3A50_00995): urea ABC transporter permease subunit UrtC [K11961]
urtC (G3A50_02675): urea ABC transporter permease subunit UrtC [K11961]
urtC (G3A50_07345): urea ABC transporter permease subunit UrtC [K11961]
G3A50_16870: branched-chain amino acid ABC transporter ATP-binding protein/permease [K11961]
G3A50_22340: ATP-binding cassette domain-containing protein [K11961]
urtD (G3A50_00990): urea ABC transporter ATP-binding protein UrtD [K11962]
urtD (G3A50_02680): urea ABC transporter ATP-binding protein UrtD [K11962]
urtD (G3A50_07340): urea ABC transporter ATP-binding protein UrtD [K11962]
urtE (G3A50_00985): urea ABC transporter ATP-binding subunit UrtE [K11963]
urtE (G3A50_02685): urea ABC transporter ATP-binding subunit UrtE [K11963]
urtE (G3A50_07335): urea ABC transporter ATP-binding subunit UrtE [K11963]
G3A50_16875: ABC transporter ATP-binding protein [K11963]
G3A50_22345: ABC transporter ATP-binding protein [K11963]
G3A50_16620: ABC transporter substrate-binding protein [K12368]
G3A50_16615: ABC transporter permease subunit [K12369]
G3A50_16610: ABC transporter permease subunit [K12370]
G3A50_16605: ABC transporter ATP-binding protein [K12371]
G3A50_16600: dipeptide ABC transporter ATP-binding protein [K12372]
G3A50_08490: ABC transporter substrate-binding protein [K13893]

Name of this pathway: ABC transporters - Ancylobacter pratisalsi
KEGG pathway apra02010
Class: Environmental Information Processing > Membrane transport

The ATP-binding cassette (ABC) transporters form one of the largest known protein families, and are widespread in bacteria, archaea, and eukaryotes. They couple ATP hydrolysis to active transport of a wide variety of substrates such as ions, sugars, lipids, sterols, peptides, proteins, and drugs. The structure of a prokaryotic ABC transporter usually consists of three components; typically two integral membrane proteins each having six transmembrane segments, two peripheral proteins that bind and hydrolyze ATP, and a periplasmic (or lipoprotein) substrate-binding protein. Many of the genes for the three components form operons as in fact observed in many bacterial and archaeal genomes. On the other hand, in a typical eukaryotic ABC transporter, the membrane spanning protein and the ATP-binding protein are fused, forming a multi-domain protein with the membrane-spanning domain (MSD) and the nucleotide-binding domain (NBD).
